Organism: Devosia equisanguinis. Proteins placed by automatic annotation (unreviewed entries).

Member: thymidylate synthase (EC 2.1.1.45). Genes: thyA (DEVEQU_02942, A0A3S4CDW0)
  dUMP + (6R)-5,10-methylene-5,6,7,8-tetrahydrofolate = 7,8-dihydrofolate + dTMP [RHEA:12104]

Pathway: dTTP biosynthesis (pyrimidine metabolism) in Devosia equisanguinis.
